Organism: Prochlorococcus marinus str. NATL2A. Proteins placed by automatic annotation (unreviewed entries).

Sub-pathway: N(2)-acetyl-L-ornithine from L-glutamate
Step 4 of 4: acetylornithine transaminase (EC 2.6.1.11). Genes: argD (PMN2A_0867, Q46JH0)
  N(2)-acetyl-L-ornithine + 2-oxoglutarate = N-acetyl-L-glutamate 5-semialdehyde + L-glutamate [RHEA:18049]

Sub-pathway: carbamoyl phosphate from bicarbonate
Step 1 of 1: carbamoyl-phosphate synthase (glutamine-hydrolyzing) (EC 6.3.5.5). Genes: carA (PMN2A_0259, Q46L77)
  hydrogencarbonate + L-glutamine + 2 ATP + H2O = carbamoyl phosphate + L-glutamate + 2 ADP + phosphate + 2 H(+) [RHEA:18633]
  L-glutamine + H2O = L-glutamate + NH4(+) [RHEA:15889]
Step 1 of 1: carbamoyl-phosphate synthase (glutamine-hydrolyzing) (EC 6.3.5.5); carbamoyl-phosphate synthase (ammonia) (EC 6.3.4.16). Genes: carB (PMN2A_0226, Q46LB0)
  hydrogencarbonate + L-glutamine + 2 ATP + H2O = carbamoyl phosphate + L-glutamate + 2 ADP + phosphate + 2 H(+) [RHEA:18633]
  hydrogencarbonate + NH4(+) + 2 ATP = carbamoyl phosphate + 2 ADP + phosphate + 2 H(+) [RHEA:18029]

Sub-pathway: L-arginine from L-ornithine and carbamoyl phosphate
Step 1 of 3: ornithine carbamoyltransferase (EC 2.1.3.3). Genes: argF (PMN2A_0829, Q46JK8)
  carbamoyl phosphate + L-ornithine = L-citrulline + phosphate + H(+) [RHEA:19513]

Pathway: L-arginine biosynthesis (amino-acid biosynthesis) in Prochlorococcus marinus str. NATL2A.
